Glycolysis in Candidatus Sulfidibacterium hydrothermale

Genome GCF_020149915.1 (Bacteroidota); 10 of 18 orthologous groups present.

- Pgi, Glucose-6-phosphate isomerase (COG0166; EC 5.3.1.9): LA303_RS12890 (WP_240525789.1, 448 aa)
- PfkA, 6-phosphofructokinase, ATP- or PPi-dependent (COG0205; EC 2.7.1.11;EC 2.7.1.90): LA303_RS02740 (WP_240526407.1, 366 aa), LA303_RS05285 (WP_240526880.1, 405 aa), LA303_RS13275 (WP_240525862.1, 344 aa)
- RbsK, 6-phosphofructokinase, ribokinase family (COG0524; EC 2.7.1.11): LA303_RS03660 (WP_240526579.1, 303 aa), LA303_RS12340 (WP_240525685.1, 323 aa)
- Fba, Fructose bisphosphate aldolase, class II (COG0191; EC 4.1.2.13): LA303_RS12145 (WP_240525648.1, 359 aa)
- TpiA, Triosephosphate isomerase (COG0149; EC 5.3.1.1): LA303_RS05815 (WP_240526983.1, 252 aa)
- GapA, Glyceraldehyde-3-phosphate dehydrogenase (COG0057; EC 1.2.1.12): LA303_RS04735 (WP_240526784.1, 487 aa), LA303_RS05870 (WP_262901576.1, 335 aa), LA303_RS07495 (WP_240524668.1, 337 aa)
- Pgk, 3-phosphoglycerate kinase (COG0126; EC 2.7.2.3): LA303_RS02080 (WP_240526282.1, 396 aa)
- GpmA, Phosphoglycerate mutase, BPG-dependent (COG0588; EC 5.4.2.11): LA303_RS05920 (WP_240527003.1, 248 aa)
- Eno, Enolase (COG0148; EC 4.2.1.11): LA303_RS12780 (WP_317196903.1, 425 aa)
- PykF, Pyruvate kinase (COG0469; EC 2.7.1.40): LA303_RS02205 (WP_240526303.1, 466 aa)
Not found in this genome: Glk (COG0837), Hxk (COG5026), OxdD (COG2140), Pfk2 (COG4809), Fba1 (COG3588), FbaB (COG1830), GpmI (COG0696), ApgM (COG3635)
